Galactose metabolism in Lujinxingia vulgaris

Class: Carbohydrate metabolism. Proteins placed by automatic annotation (unreviewed entries).

Member: UDP-glucose 4-epimerase (EC 5.1.3.2). Genes: galE (FRC98_08850, A0A5C6XI29)
  UDP-alpha-D-glucose = UDP-alpha-D-galactose [RHEA:22168]
